Archaeosine-tRNA biosynthesis in Nitrosotalea sinensis

Class: tRNA modification. Proteins placed by automatic annotation (unreviewed entries).

Member: tRNA-guanine(15) transglycosylase (EC 2.4.2.48). Genes: tgtA (NSIN_10102, A0A2H1EEX3)
  guanosine(15) in tRNA + 7-cyano-7-carbaguanine = 7-cyano-7-carbaguanosine(15) in tRNA + guanine [RHEA:43164]
